UDP-alpha-D-glucuronate biosynthesis in Peptoclostridium litorale DSM 5388

Class: Nucleotide-sugar biosynthesis. Proteins placed by automatic annotation (unreviewed entries).

Sub-pathway: UDP-alpha-D-glucuronate from UDP-alpha-D-glucose
Step 1 of 1: UDP-glucose 6-dehydrogenase (EC 1.1.1.22). Genes: ugd (CLIT_14c01070, A0A069RCB5), algD (CLIT_14c00510, A0A069REJ1)
  UDP-alpha-D-glucose + 2 NAD(+) + H2O = UDP-alpha-D-glucuronate + 2 NADH + 3 H(+) [RHEA:23596]
